Predicted complex GAST-SPINK7-TNS4-ZER1
Organism: Homo sapiens
Complex Portal accession: CPX-19920

Components:
- GAST (Gastrin, UniProt P01350)
- SPINK7 (Serine protease inhibitor Kazal-type 7, UniProt P58062)
- ZER1 (Protein zer-1 homolog, UniProt Q7Z7L7)
- TNS4 (Tensin-4, UniProt Q8IZW8)

hu.MAP: huMAP3_08130.1
Evidence: machine learning method evidence used in automatic assertion (ECO:0008004)